KBase model GCF_000021805.1: Galactose metabolism
Organism: Rippkaea orientalis PCC 8801
3 reactions and 8 genes.
The model file names no subsystems; reactions are grouped by the subsystem or pathway that their identifiers have in BiGG, VMH, KEGG or MetaCyc, so a group may be only a fragment of its pathway.

1. ATP:D-tagatose-6-phosphate 1-phosphotransferase, EC 2.7.1.11, 2.7.1.144, 2.7.1.56
   ATP + D-Tagatose 6-phosphate ⇌ ADP + H+ + D-Tagatose 1,6-biphosphate  (cytosol)
   Genes: PCC8801_RS00940 and PCC8801_RS19180
   KEGG R03236

2. UDPglucose 4-epimerase, EC 5.1.3.2
   UDP-glucose ⇌ UDP-galactose  (cytosol)
   Genes: PCC8801_RS00215 and PCC8801_RS09080 and PCC8801_RS04450 and PCC8801_RS20230 and PCC8801_RS16230
   KEGG R00291

3. UTP:alpha-D-galactose-1-phosphate uridylyltransferase, EC 2.7.7.10
   UTP + D-Galactose 1-phosphate ⇌ PPi + UDP-galactose  (cytosol)
   Genes: PCC8801_RS16425
   KEGG R00502

Genes: PCC8801_RS00940, PCC8801_RS19180, PCC8801_RS00215, PCC8801_RS09080, PCC8801_RS04450, PCC8801_RS20230, PCC8801_RS16230, PCC8801_RS16425